Organism: Alteromonas marina. Proteins placed by automatic annotation (unreviewed entries).

Member: D-alanine--D-alanine ligase (EC 6.3.2.4). Genes: ddl (RJ41_06965, A0A0B3YB32)
  2 D-alanine + ATP = D-alanyl-D-alanine + ADP + phosphate + H(+) [RHEA:11224]
Member: UDP-N-acetylmuramate dehydrogenase (EC 1.3.1.98). Genes: murB (RJ41_14485, A0A0B3Y812)
  UDP-N-acetyl-alpha-D-muramate + NADP(+) = UDP-N-acetyl-3-O-(1-carboxyvinyl)-alpha-D-glucosamine + NADPH + H(+) [RHEA:12248]
Member: UDP-N-acetylmuramoyl-L-alanine--D-glutamate ligase (EC 6.3.2.9). Genes: murD (RJ41_06985, A0A0B3YI66)
  UDP-N-acetyl-alpha-D-muramoyl-L-alanine + D-glutamate + ATP = UDP-N-acetyl-alpha-D-muramoyl-L-alanyl-D-glutamate + ADP + phosphate + H(+) [RHEA:16429]
Member: UDP-N-acetylglucosamine 1-carboxyvinyltransferase (EC 2.5.1.7). Genes: murA (RJ41_09085, A0A0B3Y9C8)
  phosphoenolpyruvate + UDP-N-acetyl-alpha-D-glucosamine = UDP-N-acetyl-3-O-(1-carboxyvinyl)-alpha-D-glucosamine + phosphate [RHEA:18681]
Member: UDP-N-acetylmuramate--L-alanine ligase (EC 6.3.2.8). Genes: murC (RJ41_06970, A0A0B3Y9N3)
  UDP-N-acetyl-alpha-D-muramate + L-alanine + ATP = UDP-N-acetyl-alpha-D-muramoyl-L-alanine + ADP + phosphate + H(+) [RHEA:23372]
Member: peptidoglycan glycosyltransferase (EC 2.4.99.28). Genes: ftsW (RJ41_06980, A0A0B3XXB7), RJ41_04830 (A0A0B3YCG6), RJ41_04630 (A0A0B3YDW5), mrdB (RJ41_11205, A0A0B3YF10)
  [GlcNAc-(1->4)-Mur2Ac(oyl-L-Ala-gamma-D-Glu-L-Lys-D-Ala-D-Ala)](n)-di-trans,octa-cis-undecaprenyl diphosphate + beta-D-GlcNAc-(1->4)-Mur2Ac(oyl-L-Ala-gamma-D-Glu-L-Lys-D-Ala-D-Ala)-di-trans,octa-cis-undecaprenyl diphosphate = [GlcNAc-(1->4)-Mur2Ac(oyl-L-Ala-gamma-D-Glu-L-Lys-D-Ala-D-Ala)](n+1)-di-trans,octa-cis-undecaprenyl diphosphate + di-trans,octa-cis-undecaprenyl diphosphate + H(+) [RHEA:23708]
Member: UDP-N-acetylmuramoyl-tripeptide--D-alanyl-D-alanine ligase (EC 6.3.2.10). Genes: murF (RJ41_06995, A0A0B3Y9N8)
  D-alanyl-D-alanine + UDP-N-acetyl-alpha-D-muramoyl-L-alanyl-gamma-D-glutamyl-meso-2,6-diaminopimelate + ATP = UDP-N-acetyl-alpha-D-muramoyl-L-alanyl-gamma-D-glutamyl-meso-2,6-diaminopimeloyl-D-alanyl-D-alanine + ADP + phosphate + H(+) [RHEA:28374]
Member: phospho-N-acetylmuramoyl-pentapeptide-transferase (EC 2.7.8.13). Genes: mraY (RJ41_06990, A0A0B3YB38)
  UDP-N-acetyl-alpha-D-muramoyl-L-alanyl-gamma-D-glutamyl-meso-2,6-diaminopimeloyl-D-alanyl-D-alanine + di-trans,octa-cis-undecaprenyl phosphate = di-trans,octa-cis-undecaprenyl diphospho-N-acetyl-alpha-D-muramoyl-L-alanyl-D-glutamyl-meso-2,6-diaminopimeloyl-D-alanyl-D-alanine + UMP [RHEA:28386]
Member: undecaprenyldiphospho-muramoylpentapeptide beta-N-acetylglucosaminyltransferase (EC 2.4.1.227). Genes: murG (RJ41_06975, A0A0B3Z7D4)
  di-trans,octa-cis-undecaprenyl diphospho-N-acetyl-alpha-D-muramoyl-L-alanyl-D-glutamyl-meso-2,6-diaminopimeloyl-D-alanyl-D-alanine + UDP-N-acetyl-alpha-D-glucosamine = di-trans,octa-cis-undecaprenyl diphospho-[N-acetyl-alpha-D-glucosaminyl-(1->4)]-N-acetyl-alpha-D-muramoyl-L-alanyl-D-glutamyl-meso-2,6-diaminopimeloyl-D-alanyl-D-alanine + UDP + H(+) [RHEA:31227]
Other members. Genes: ftsI (RJ41_07005, A0A0B3XXC2), RJ41_11215 (A0A0B3YF49), murE (RJ41_07000, A0A0B3Z7D9), murJ (RJ41_03420, A0A0B3ZD18)

Pathway: peptidoglycan biosynthesis (cell wall biogenesis) in Alteromonas marina.
